MapMan bin: Nutrient uptake > nitrogen assimilation > ammonium assimilation > glutamate synthase activities > NADH-dependent glutamate synthase (NADH-GOGAT)
Species: Avicennia marina
Database: MapMan bin assignment (PLAZA 5.0)
Identifier: 25.1.4.2.2
Parent bin: Nutrient uptake > nitrogen assimilation > ammonium assimilation > glutamate synthase activities

Genes assigned to this bin (2):
- MSTRG.27034
- MSTRG.8668
